358742.4 (emmamglass/ProbioticsAndWomensHealth): Nicotinate and nicotinamide metabolism
Organism: Enterocloster aldenensis
21 reactions and 46 genes.
The model file names no subsystems; reactions are grouped by the subsystem or pathway that their identifiers have in BiGG, VMH, KEGG or MetaCyc, so a group may be only a fragment of its pathway.
The model names genes by KEGG entries, such as afs:AFR_33235. These are probably homologs, not this organism's own genes.

1. Rxnbwi-19.X (rxn38696_c), EC 2.7.1.23
   ATP + NAD <=> NADP + ADP + H+  (cytosol)
   Genes: afs:AFR_33235 or cbol:CGC65_20880

2. L-aspartate:NADP+ oxidoreductase (deaminating) (rxn05117_c), EC 1.4.1.21
   NADP + L-Aspartate <=> Iminoaspartate + NADPH + H+  (cytosol)
   Genes: ldn:H9L06_04415 or cbol:CGC65_06090

3. L-aspartate:NAD+ oxidoreductase (deaminating) (rxn05119_c), EC 1.4.1.21
   NAD + L-Aspartate <=> NADH + H+ + Iminoaspartate  (cytosol)
   Genes: ldn:H9L06_04415 or cbol:CGC65_06090

4. 2,5-Dihydroxypyridine:Oxygen 5,6-Oxidoreductase (rxn12749_c), EC 1.13.11.9
   2,5-Dihydroxypyridine + O2 => N-Formyl maleamic acid + H+  (cytosol)
   Genes: has:Halsa_0295 or cso:CLS_30390 or puf:UFO1_4548

5. Methylitaconate delta2-delta3-isomerase (rxn02204_c), EC 5.3.3.6
   Methylitaconate <=> Dimethylmaleic acid  (cytosol)
   Genes: tep:TepRe1_0403

6. NAD diphosphatase (rxn38181_c), EC 3.6.1.22, 3.6.1.9
   H2O + NAD => AMP + 2 H+ + Nicotinamide ribonucleotide  (cytosol)
   Genes: bhu:bhn_I2652 or seds:AAY24_00605 or cbol:CGC65_10850

7. Atp:Nicotinamide-Nucleotide Adenylyltransferase, Nucleus (rxn35311_c), EC 2.7.7.1, 2.7.7.18
   Nicotinamide ribonucleotide + ATP <=> NAD + PPi  (cytosol)
   Genes: tur:AT726_00180 or mul:MUL_3692 or cbol:CGC65_14795 or bfi:CIY_18840 or bagr:BA6348_21110

8. Nicotinamide-D-ribonucleotide amidohydrolase (rxn01669_c), EC 3.5.1.42
   H2O + Nicotinamide ribonucleotide <=> NH3 + Nicotinate ribonucleotide  (cytosol)
   Genes: cbol:CGC65_14060

9. Atp:Nicotinamide-Nucleotide Adenylyltransferase, Nucleus (rxn35310_c), EC 2.7.7.1, 2.7.7.18
   Nicotinate ribonucleotide + ATP => Deamido-NAD + PPi  (cytosol)
   Genes: tur:AT726_00180 or mul:MUL_3692 or cbol:CGC65_14795 or bfi:CIY_18840 or bagr:BA6348_21110

10. Deamino-NAD+ nucleotidohydrolase (rxn02154_c), EC 3.6.1.22, 3.6.1.9
   H2O + Deamido-NAD <=> AMP + 2 H+ + Nicotinate ribonucleotide  (cytosol)
   Genes: bhu:bhn_I2652 or seds:AAY24_00605 or cbol:CGC65_10850

11. Nicotinate Phosphoribosyltransferase (rxn31946_c), EC 2.4.2.11
   PPi + Nicotinate ribonucleotide <=> PRPP + Niacin  (cytosol)
   Genes: aaxa:NCTC10138_01451 or eel:EUBELI_00163 or cbol:CGC65_17950

12. nicotinate:NADP+ 6-oxidoreductase (hydroxylating) (rxn01261_c), EC 1.17.1.5
   NADP + Niacin + H2O <=> NADPH + 6-Hydroxynicotinate + H+  (cytosol)
   Genes: dai:Desaci_2061

13. Nicotinate D-ribonucleoside:orthophosphate ribosyltransferase (rxn01647_c), EC 2.4.2.1
   Nicotinate D-ribonucleoside + Phosphate <=> H+ + Niacin + Ribose 1-phosphate  (cytosol)
   Genes: ful:C4N20_07555 or lacy:A4V08_20690 or cbol:CGC65_28495 or ols:Olsu_1422

14. Nicotinamidase (rxn38280_c), EC 3.5.1.19, 3.5.1.4
   H2O + Nicotinamide <=> NH3 + Niacin  (cytosol)
   Genes: bpb:bpr_I2140 or lacy:A4V08_04840

15. N-Ribosylnicotinamide:orthophosphate ribosyltransferase (rxn01646_c), EC 2.4.2.1
   N-Ribosylnicotinamide + Phosphate <=> Nicotinamide + H+ + Ribose 1-phosphate  (cytosol)
   Genes: ful:C4N20_07555 or lacy:A4V08_20690 or cbol:CGC65_28495 or ols:Olsu_1422

16. Nicotinate D-ribonucleotide phosphohydrolase (rxn02400_c), EC 3.1.3.5
   H2O + Nicotinate ribonucleotide => Phosphate + Nicotinate D-ribonucleoside  (cytosol)
   Genes: bih:BIP78_1623 or emt:CPZ25_014430 or pdh:B9T62_01610 or ppc:HMPREF9154_1755 or ibu:IB211_02953c or cbol:CGC65_30535 or gpa:GPA_27650 or elm:ELI_2095

17. Nad(+) Synthase (Glutamine-Hydrolysing) (rxn33083_c), EC 6.3.5.1
   H2O + ATP + L-Glutamine + Deamido-NAD => NAD + PPi + AMP + L-Glutamate + 2 H+  (cytosol)
   Genes: lacy:A4V08_05430 or acel:acsn021_38050

18. Nicotinamide ribonucleotide phosphohydrolase (rxn30860_c), EC 3.1.3.5
   H2O + Nicotinamide ribonucleotide <=> Phosphate + N-Ribosylnicotinamide  (cytosol)
   Genes: bih:BIP78_1623 or emt:CPZ25_014430 or pdh:B9T62_01610 or ppc:HMPREF9154_1755 or ibu:IB211_02953c or cbol:CGC65_30535 or gpa:GPA_27650 or elm:ELI_2095

19. N-ribosylnicotinamide ribohydrolase (rxn15165_c), EC 3.2.2.-, 3.2.2.1
   H2O + N-Ribosylnicotinamide => beta-D-Ribofuranose + H+ + Nicotinamide  (cytosol)
   Genes: pbj:VN24_04890 or afs:AFR_15095 or mrb:Mrub_0201 or csh:Closa_0492 or plv:ERIC2_c31800 or mas:Mahau_0413 or acac:EYQ97_09230 or vne:CFK40_15505

20. ATP:N-ribosylnicotinamide 5'-phosphotransferase (rxn01671_c), EC 2.7.1.22
   ATP + N-Ribosylnicotinamide <=> ADP + H+ + Nicotinamide ribonucleotide  (cytosol)
   Genes: bagr:BA6348_21110

21. Maleamate Amidohydrolase (rxn02523_c), EC 3.5.1.107
   NH3 + Maleate <=> Maleamate + H2O  (cytosol)
   Genes: cbol:CGC65_18555

Genes: tur:AT726_00180, mul:MUL_3692, cbol:CGC65_14795, bfi:CIY_18840, bagr:BA6348_21110, dai:Desaci_2061, ful:C4N20_07555, lacy:A4V08_20690, cbol:CGC65_28495, ols:Olsu_1422, pbj:VN24_04890, afs:AFR_15095, mrb:Mrub_0201, csh:Closa_0492, plv:ERIC2_c31800, mas:Mahau_0413, acac:EYQ97_09230, vne:CFK40_15505, afs:AFR_33235, cbol:CGC65_20880, aaxa:NCTC10138_01451, eel:EUBELI_00163, cbol:CGC65_17950, ldn:H9L06_04415, cbol:CGC65_06090, cbol:CGC65_14060, has:Halsa_0295, cso:CLS_30390, puf:UFO1_4548, tep:TepRe1_0403, bpb:bpr_I2140, lacy:A4V08_04840, bhu:bhn_I2652, seds:AAY24_00605, cbol:CGC65_10850, bih:BIP78_1623, emt:CPZ25_014430, pdh:B9T62_01610, ppc:HMPREF9154_1755, ibu:IB211_02953c, cbol:CGC65_30535, gpa:GPA_27650, elm:ELI_2095, lacy:A4V08_05430, acel:acsn021_38050, cbol:CGC65_18555